# Coenzyme metabolism > biotin biosynthesis > 7-keto-8-aminopelargonic acid (KAPA) synthase

Organism: Zea mays
Source: MapMan bin assignment (PLAZA 5.0)

Genes assigned to this bin (1):
- LOC100191565 (uncharacterized LOC100191565)

Identifier: 7.6.1
Parent bin: Coenzyme metabolism > biotin biosynthesis
